Organism: Planococcus halocryophilus. Proteins placed by automatic annotation (unreviewed entries).

Other members. Genes: efp (BBI08_03395, A0A1C7DNK2)

Pathway: polypeptide chain elongation (protein biosynthesis) in Planococcus halocryophilus.
